Pathway: Integrated stress response (ISR) signaling pathway - Kocuria marina subsp. indica
KEGG pathway kii04156
Organism: Kocuria marina subsp. indica (Prokaryotes > Bacteria > Actinomycetota > Kocuria)
The steps and any description are KEGG's general ones. This genome's genes are matched to them by orthology.
Only part of this genome's gene assignments is listed here.
Class: Cellular Processes > Cell growth and death

Genes:
  dnaK (KocCE7_01880): molecular chaperone DnaK [K04043]
  groL (KocCE7_03460): chaperonin GroEL [K04077; EC 5.6.1.7]
  groL (KocCE7_09825): chaperonin GroEL [K04077; EC 5.6.1.7]
